Methane metabolism - Thermoanaerobacter italicus
KEGG pathway tit00680
Organism: Thermoanaerobacter italicus (Prokaryotes > Bacteria > Clostridia > Thermoanaerobacter)
The steps and any description are KEGG's general ones. This genome's genes are matched to them by orthology.
Class: Metabolism > Energy metabolism

[Serine biosynthesis, glycerate-3P => serine (module M00020, partly present)]
Step 1: 3-Phospho-D-glycerate => 3-Phosphonooxypyruvate. 3-Phospho-D-glycerate + NAD+ <=> 3-Phosphonooxypyruvate + NADH + H+ (R01513, EC 1.1.1.95). Catalysed by D-3-phosphoglycerate dehydrogenase / 2-oxoglutarate reductase: Thit_0157, Thit_1574, Thit_2266.
Step 2: 3-Phosphonooxypyruvate => O-Phospho-L-serine. Reaction R04173. No gene is listed for this step.
Step 3: O-Phospho-L-serine => L-Serine. O-Phospho-L-serine + H2O <=> L-Serine + Orthophosphate (R00582, EC 3.1.3.3). Catalysed by phosphoserine phosphatase: Thit_1141.

[Formaldehyde assimilation, ribulose monophosphate pathway (module M00345, partly present)]
Step 1: D-Ribulose 5-phosphate + Formaldehyde => D-arabino-Hex-3-ulose 6-phosphate. Reaction R05338. No gene is listed for this step.
Step 2: D-arabino-Hex-3-ulose 6-phosphate => D-Fructose 6-phosphate. Reaction R05339. No gene is listed for this step.
Step 3: D-Fructose 6-phosphate => D-Fructose 1,6-bisphosphate. ATP + D-Fructose 6-phosphate <=> ADP + D-Fructose 1,6-bisphosphate (R00756, EC 2.7.1.11). Catalysed by 6-phosphofructokinase 1: Thit_0261, Thit_1630.
Step 4: D-Fructose 1,6-bisphosphate <=> D-Glyceraldehyde 3-phosphate. D-Fructose 1,6-bisphosphate <=> Glycerone phosphate + D-Glyceraldehyde 3-phosphate (R01068, EC 4.1.2.13). Catalysed by fructose-bisphosphate aldolase, class II: Thit_0120, Thit_0266, Thit_1576.

[Further reactions]
Glycine => L-Serine. 5,10-Methylenetetrahydrofolate + Glycine + H2O <=> Tetrahydrofolate + L-Serine (R00945, EC 2.1.2.1). Catalysed by glycine hydroxymethyltransferase: Thit_1812.
2-Phospho-D-glycerate <=> Phosphoenolpyruvate. 2-Phospho-D-glycerate <=> Phosphoenolpyruvate + H2O (R00658, EC 4.2.1.11). Catalysed by enolase 1/2/3: Thit_1551.
Acetate <=> Acetyl phosphate. ATP + Acetate <=> ADP + Acetyl phosphate (R00315, EC 2.7.2.1). Catalysed by acetate kinase: Thit_1288.
Acetyl phosphate <=> Acetyl-CoA. Acetyl-CoA + Orthophosphate <=> CoA + Acetyl phosphate (R00230, EC 2.3.1.8). Catalysed by phosphate acetyltransferase: Thit_1289.
(2R)-O-Phospho-3-sulfolactate => (2R)-3-Sulfolactate. (2R)-O-Phospho-3-sulfolactate + H2O <=> (2R)-3-Sulfolactate + Orthophosphate (R05789, EC 3.1.3.71). Catalysed by 2-phosphosulfolactate phosphatase: Thit_1772.
CO2 <=> CO. CO + H2O + 2 Oxidized ferredoxin <=> CO2 + 2 Reduced ferredoxin + 2 H+ (R07157, EC 1.2.7.4). Catalysed by anaerobic carbon-monoxide dehydrogenase iron sulfur subunit: Thit_1268.
L-Serine => 5,10-Methylenetetrahydromethanopterin. L-Serine + 5,6,7,8-Tetrahydromethanopterin <=> 5,10-Methylenetetrahydromethanopterin + Glycine + H2O (R09099, EC 2.1.2.1). Catalysed by glycine hydroxymethyltransferase: Thit_1812.
2-Phospho-D-glycerate <=> 3-Phospho-D-glycerate (R01518, EC 5.4.2.11, 5.4.2.12). Catalysed by 2,3-bisphosphoglycerate-dependent phosphoglycerate mutase: Thit_2153; 2,3-bisphosphoglycerate-independent phosphoglycerate mutase: Thit_1552.
Pyruvate => Phosphoenolpyruvate. ATP + Pyruvate + H2O <=> AMP + Phosphoenolpyruvate + Orthophosphate (R00199, EC 2.7.9.2). Catalysed by pyruvate, water dikinase: Thit_0138.
